Path2Models BMID000000140659: Thiamine metabolism
Organism: Ruegeria sp. (strain TM1040)
14 reactions and 14 genes.
The model assigns no subsystems; reactions are grouped by the KEGG pathway of their KEGG reaction, so a group may be only a fragment of its pathway. Arrows are two-way because the pipeline did not curate directions.

1. ATP:thiamine-diphosphate phosphotransferase (MNXR55955_i), EC 2.7.4.15, 2.7.6.2
   Thiamin triphosphate + ADP ⇌ ATP + Thiamine diphosphate  (intracellular)
   Genes: TM1040_1966

2. ATP:thiamine diphosphotransferase (MNXR59170_i), EC 2.7.6.2
   H(+) + AMP + Thiamine diphosphate ⇌ ATP + Thiamine  (intracellular)
   Genes: TM1040_1966

3. Thiamin hydrolase (MNXR59331_i), EC 3.5.99.2
   H2O + Thiamine ⇌ H(+) + 4-amino-5-hydroxymethyl-2-methylpyrimidine + 5-(2-hydroxyethyl)-4-methylthiazole  (intracellular)
   Genes: TM1040_3656

4. R03472 (MNXR15334_i)
   4-amino-5-hydroxymethyl-2-methylpyrimidine ⇌ 5-amino-1-(5-phosphonato-D-ribosyl)imidazol-3-ium  (intracellular)
   Genes: TM1040_2054

5. ATP:4-amino-5-hydroxymethyl-2-methylpyrimidine 5-phosphotransferase (MNXR2985_i), EC 2.7.1.49
   H(+) + ADP + 4-amino-2-methyl-5-phosphonatomethylpyrimidine(2-) ⇌ ATP + 4-amino-5-hydroxymethyl-2-methylpyrimidine  (intracellular)
   Genes: TM1040_3649 or MetaCyc_GHCT_3722_MONOMER

6. ATP:4-methyl-5-(2-hydroxyethyl)-thiazole 2-phosphotransferase (MNXR2946_i), EC 2.7.1.50
   H(+) + ADP + 4-methyl-5-(2-phosphonatooxyethyl)thiazole(2-) ⇌ ATP + 5-(2-hydroxyethyl)-4-methylthiazole  (intracellular)
   Genes: MetaCyc_GHCT_3726_MONOMER

7. Thiamin-triphosphate phosphohydrolase (MNXR55944_i), EC 3.6.1.28
   Thiamin triphosphate + H2O ⇌ H(+) + Thiamine diphosphate + phosphate  (intracellular)
   Genes: TM1040_1966

8. ATP:thiamin-phosphate phosphotransferase (MNXR55959_i), EC 2.7.4.16
   ATP + thiamine(1+) monophosphate(2-) ⇌ ADP + Thiamine diphosphate  (intracellular)

9. glycine oxidase (MNXR17317_i), EC 1.4.3.19
   2-iminoacetate ⇌ glycine  (intracellular)
   Genes: TM1040_3650

10. L-cysteine:[ThiI] sulfurtransferase (MNXR48815_i), EC 2.8.1.7
   L-cysteine zwitterion + [Enzyme]-cysteine ⇌ L-alanine zwitterion + [Enzyme]-S-sulfanylcysteine  (intracellular)
   Genes: TM1040_1241 or TM1040_1249

11. ATP:4-amino-2-methyl-5-phosphomethylpyrimidine phosphotransferase (MNXR55840_i), EC 2.7.4.7
   2-Methyl-4-amino-5-hydroxymethylpyrimidine diphosphate + ADP ⇌ ATP + 4-amino-2-methyl-5-phosphonatomethylpyrimidine(2-)  (intracellular)
   Genes: TM1040_3649 or MetaCyc_GHCT_3722_MONOMER

12. 2-methyl-4-amino-5-hydroxymethylpyrimidine-diphosphate:4-methyl-5-(2-phosphoethyl)-thiazole 2-methyl-4-aminopyridine-5-methenyltransferase (MNXR55960_i), EC 2.5.1.3
   H(+) + 2-Methyl-4-amino-5-hydroxymethylpyrimidine diphosphate + 4-methyl-5-(2-phosphonatooxyethyl)thiazole(2-) ⇌ diphosphate(3-) + thiamine(1+) monophosphate(2-)  (intracellular)
   Genes: TM1040_1337 or TM1040_3653 or MetaCyc_GHCT_1361_MONOMER or MetaCyc_GHCT_3726_MONOMER

13. 1-Deoxy-D-xylulose-5-phosphate pyruvate-lyase (carboxylating) (MNXR1819_i), EC 2.2.1.7
   H(+) + pyruvate + D-glyceraldehyde 3-phosphate ⇌ CO(2) + 1-deoxy-D-xylulose 5-phosphate(2-)  (intracellular)
   Genes: TM1040_2920 or MetaCyc_GHCT_2971_MONOMER

14. 2-(2-carboxy-4-methylthiazol-5-yl)ethyl phosphate isomerase (MNXR19154_i), EC 5.3.99.10
   2-(2-carboxy-4-methylthiazol-5-yl)ethyl phosphate ⇌ (R,Z)- 2-(2-carboxy-4-methylthiazol-5(2H)-ylidene)ethyl phosphate  (intracellular)